Path2Models BMID000000140937: Selenocompound metabolism
Organism: Phaeosphaeria nodorum (strain SN15 / ATCC MYA-4574 / FGSC 10173)
9 reactions and 9 genes.
The model assigns no subsystems; reactions are grouped by the KEGG pathway of their KEGG reaction, so a group may be only a fragment of its pathway. Arrows are two-way because the pipeline did not curate directions.

reaction | equation | compartment | EC | gene rule | PMID
Hydrogen selenide:NADP+ oxidoreductase | 2 H(+) + 3 H2O + 3 NADP(+) + hydrogen selenide <-> 5 H(+) + selenous acid + 3 NADPH | intracellular | 1.8.1.2, 1.8.1.9 | SNOG_15235 | -
Selenomethionine methanethiol-lyase (deaminating) | NH4(+) + 2-oxobutanoate + methylselenol <-> L-selenomethionine + H2O | intracellular | 4.4.1.1, 4.4.1.11 | SNOG_15232 | -
Selenomethionine:tRNAMet ligase (AMP-forming) | diphosphate(3-) + AMP + Sem-tRNA(Met) <-> L-selenomethionine + ATP + tRNA(Met) | intracellular | 6.1.1.10 | SNOG_05286 | -
5-methyltetrahydropteroyltri-L-glutamate:L-selenohomocysteine Se-methyltransferase | 5 H(+) + L-selenomethionine + tetrahydropteroyltri-L-glutamate(4-) <-> 5 H(+) + selenohomocysteine + 5-methyltetrahydropteroyltri-L-glutamate(4-) | intracellular | 2.1.1.13, 2.1.1.14 | SNOG_04804 or SNOG_11582 | -
Selenocystathionine L-homocysteine-lyase (deaminating) | 2 H(+) + NH4(+) + pyruvate + selenohomocysteine <-> 2 H(+) + L-selenocystathionine + H2O | intracellular | 4.4.1.8 | SNOG_13581 | -
O-phosphorylhomoserine:selenocysteine Se-(3-amino-3-carboxypropyl)transferase | H(+) + O-phosphonato-L-homoserine(2-) + L-selenocysteine zwitterion <-> H(+) + L-selenocystathionine + phosphate | intracellular | 2.5.1.-, 2.5.1.48 | SNOG_15756 or SNOG_15757 | -
O4-succinyl-L-homoserine:L-selenocysteine Se-(3-amino-3-carboxypropyl)transferase | H(+) + L-selenocystathionine + succinate(2-) <-> L-selenocysteine zwitterion + O-succinyl-L-homoserinate(1-) | intracellular | 2.5.1.48 | SNOG_15756 or SNOG_15757 | -
ATP:selenate adenylyltransferase | 2 H(+) + selenic acid + ATP <-> 2 H(+) + diphosphate(3-) + adenosine 5'-phosphoselenate | intracellular | 2.7.7.4 | SNOG_00315 | -
methaneselenol:NADP+ oxidoreductase | 2 H2O + 2 NADP(+) + methylselenol <-> 2 H(+) + Methylselenic acid + 2 NADPH | intracellular | 1.8.1.9 | SNOG_15235 | -